TRNA-queuosine biosynthesis in Phreatobacter stygius

Class: tRNA modification. Proteins placed by automatic annotation (unreviewed entries).

Member: preQ1 synthase (EC 1.7.1.13). Genes: queF (E8M01_30685, A0A4D7B384)
  7-aminomethyl-7-carbaguanine + 2 NADP(+) = 7-cyano-7-carbaguanine + 2 NADPH + 3 H(+) [RHEA:13409]
Member: tRNA-guanosine(34) preQ1 transglycosylase (EC 2.4.2.29). Genes: tgt (E8M01_33500, A0A4D7BFX3)
  7-aminomethyl-7-carbaguanine + guanosine(34) in tRNA = 7-aminomethyl-7-carbaguanosine(34) in tRNA + guanine [RHEA:24104]
Member: S-adenosylmethionine:tRNA ribosyltransferase-isomerase (EC 2.4.99.17). Genes: queA (E8M01_33505, A0A4D7B4I2)
  7-aminomethyl-7-carbaguanosine(34) in tRNA + S-adenosyl-L-methionine = epoxyqueuosine(34) in tRNA + adenine + L-methionine + 2 H(+) [RHEA:32155]
Member: epoxyqueuosine reductase (EC 1.17.99.6). Genes: queG (E8M01_15905, A0A4D7BHS9)
  epoxyqueuosine(34) in tRNA + AH2 = queuosine(34) in tRNA + A + H2O [RHEA:32159]
